Organism: Brassica oleracea
Source: MapMan bin assignment (PLAZA 5.0)

Genes assigned to this bin (4):
BolC1t05950H, BolC3t13288H, BolC3t16231H, BolC9t59048H

MapMan bin: Multi-process regulation > phosphatidylinositol and inositol phosphate system > biosynthesis > inositol phosphate kinase activities > bifunctional inositol pyrophosphate kinase and phosphatase (VIP)
Identifier: 27.5.1.5.5
Parent bin: Multi-process regulation > phosphatidylinositol and inositol phosphate system > biosynthesis > inositol phosphate kinase activities
